Organism: Acidipila rosea. Proteins placed by automatic annotation (unreviewed entries).

Other members. Genes: C7378_3174 (A0A4R1KZ03)

Pathway: UMP biosynthesis via salvage pathway (pyrimidine metabolism) in Acidipila rosea.
